MapMan bin: Cytoskeleton organisation > actin and tubulin folding > CCT chaperonin folding complex > subunit epsilon (CCT5)
Species: Cardamine hirsuta
Database: MapMan bin assignment (PLAZA 5.0)
Identifier: 20.3.1.5
Parent bin: Cytoskeleton organisation > actin and tubulin folding > CCT chaperonin folding complex

Genes assigned to this bin (1):
- CARHR026610
